MapMan bin: External stimuli response > toxic compounds > arsenic
Species: Oryza sativa Kitaake
Database: MapMan bin assignment (PLAZA 5.0)
Identifier: 26.7.2
Parent bin: External stimuli response > toxic compounds
Child terms with annotated genes: External stimuli response > toxic compounds > arsenic > arsenate reductase (ACR2) (2); External stimuli response > toxic compounds > arsenic > arsenate reductase (HAC) (5); External stimuli response > toxic compounds > arsenic > glutathione-mediated detoxification (5); External stimuli response > toxic compounds > arsenic > vacuolar sequestration (1)

External stimuli response > toxic compounds > arsenic > arsenate reductase (ACR2) (2):
OsKitaake03g007600, OsKitaake10g179800

External stimuli response > toxic compounds > arsenic > arsenate reductase (HAC) (5):
- OsKitaake02g002000
- OsKitaake02g046100
- OsKitaake04g055000
- OsKitaake06g288600
- OsKitaake12g110700

External stimuli response > toxic compounds > arsenic > glutathione-mediated detoxification (5):
OsKitaake03g134200 OsKitaake03g134300 OsKitaake03g134400 OsKitaake05g162000 OsKitaake06g000800

External stimuli response > toxic compounds > arsenic > vacuolar sequestration (1):
OsKitaake04g264900
